D-myo-inositol (1,4,5)-trisphosphate degradation

Organism: Lactuca sativa
Source: LettuceCyc enzyme list, placed on PMN pathways by enzyme name (computationally predicted pathway/genome database)

Identifier: PWY-6363
Pathway class: Cyclitol Degradation
Linked pathways: myo-inositol -> 3-phosphoinositide biosynthesis -> D-myo-inositol (1,4,5)-trisphosphate biosynthesis; D-myo-inositol (1,4,5)-trisphosphate -> D-myo-inositol (1,4,5)-trisphosphate biosynthesis
Evidence in the reference record: computational

Summary (from the reference record of this pathway):
Summary from MetaCyc: D-myo-inositol (1,4,5)-trisphosphate is a secondary messenger molecule used in signal transduction and lipid signaling in eukaryotic cells. It mediates the biological response of a large number of hormones and neurotransmitters in target cells by regulating calcium release from intracellular stores. D-myo-inositol (1,4,5)-trisphosphate is synthesized by hydrolysis of phosphatidylinositol 4,5-bisphosphate (PIP2), a phospholipid that is located in the plasma membrane, by the action of phospholipase C, as described in D-myo-inositol (1,4,5)-trisphosphate biosynthesis. Once formed, the levels of D-myo-inositol (1,4,5)-trisphosphate are tightly regulated by two mechanisms. In the first mechanism, which is described in this pathway, the compound is dephosphorylated in three successive steps, via D-myo-inositol (1,4)-bisphosphate and 1D-myo-inositol 4-monophosphate [PMID 6285891, 6095097], providing myo-inositol that can be recycled to the plasma membrane as posphatidylinositol. In the second mechanism, D-myo-inositol (1,4,5)-trisphosphate is phosphorylated further to generate additional phosphoinositol compounds, many of which play key roles in various cellular processes (see D-myo-inositol (1,3,4)-trisphosphate biosynthesis).

Reactions in order:
1. H2O + D-myo-inositol (1,4,5)-trisphosphate => D-myo-inositol (1,4)-bisphosphate + phosphate (EC 3.1.3.56; 3.1.3.56-RXN)
   enzyme: Ins(1,4,5)P3 5-phosphatase, encoded by LSAT_1_V5_GN_2_117641, LSAT_1_V5_GN_6_68281, LSAT_1_V5_GN_6_67540, LSAT_1_V5_GN_3_16460, LSAT_1_V5_GN_1_76961
2. D-myo-inositol (1,4)-bisphosphate + H2O => phosphate + 1D-myo-inositol 4-monophosphate (EC 3.1.3.57; 3.1.3.57-RXN)
   enzyme: inositol 1,4-bisphosphate 1-phosphatase, encoded by LSAT_1_V5_GN_4_56421, LSAT_1_V5_GN_4_137741
3. 1D-myo-inositol 4-monophosphate + H2O => myo-inositol + phosphate (EC 3.1.3.25; RXN-10952)
   no enzyme is linked to this step in the database

Genes (7): LSAT_1_V5_GN_2_117641, LSAT_1_V5_GN_6_68281, LSAT_1_V5_GN_6_67540, LSAT_1_V5_GN_3_16460, LSAT_1_V5_GN_1_76961, LSAT_1_V5_GN_4_56421, LSAT_1_V5_GN_4_137741
